Pathway: Cyanoamino acid metabolism - Planococcus glaciei
KEGG pathway pgq00460
Organism: Planococcus glaciei (Prokaryotes > Bacteria > Bacilli > Planococcus)
The steps and any description are KEGG's general ones. This genome's genes are matched to them by orthology.
Class: Metabolism > Metabolism of other amino acids

## Reactions
* Formamide => Ammonia. Formamide + H2O <=> Formate + Ammonia (R00524, EC 3.5.1.49). Catalysed by formamidase: FK545_09025.
* L-Asparagine => L-Aspartate. L-Asparagine + H2O <=> L-Aspartate + Ammonia (R00485, EC 3.5.1.1). Catalysed by L-asparaginase: FK545_19385.
